Organism: Rattus norvegicus (translated from human by orthology)

Regulation collected from pathway and interaction resources:
1. Prkca acts on [this gene product] [PhosphoSite, iPTMnet; PMID 24412271, 24817122]
2. Signalling regulators without a cited paper, each acts on [this gene product]: A6IWH5 [PhosphoSite, iPTMnet]

Target: Ffar4
Identifier: Q2AC31
Protein name: Free fatty acid receptor 4